FAD biosynthesis in Phascolarctobacterium succinatutens YIT 12067

Class: Cofactor biosynthesis. Proteins placed by automatic annotation (unreviewed entries).

Sub-pathway: FAD from FMN
Step 1 of 1: FAD synthase (EC 2.7.7.2); riboflavin kinase (EC 2.7.1.26). Genes: ribF (HMPREF9443_00873, E8LDE6)
  FMN + ATP + H(+) = FAD + diphosphate [RHEA:17237]
  riboflavin + ATP = FMN + ADP + H(+) [RHEA:14357]
